Riboflavin biosynthesis in Thauera chlorobenzoica

Class: Cofactor biosynthesis. Proteins placed by automatic annotation (unreviewed entries).

Sub-pathway: 2-hydroxy-3-oxobutyl phosphate from D-ribulose 5-phosphate
Step 1 of 1: 3,4-dihydroxy-2-butanone-4-phosphate synthase (EC 4.1.99.12). Genes: ribB (Tchl_1195, A0A1H5SWJ5)
  D-ribulose 5-phosphate = (2S)-2-hydroxy-3-oxobutyl phosphate + formate + H(+) [RHEA:18457]

Sub-pathway: 5-amino-6-(D-ribitylamino)uracil from GTP
Step 1 of 4: GTP cyclohydrolase II (EC 3.5.4.25). Genes: ribA (Tchl_2368, A0A1H5RRJ1), Tchl_3070 (A0A1L6FGB8)
  GTP + 4 H2O = 2,5-diamino-6-hydroxy-4-(5-phosphoribosylamino)-pyrimidine + formate + 2 phosphate + 3 H(+) [RHEA:23704]
Step 2 of 4: diaminohydroxyphosphoribosylaminopyrimidine deaminase (EC 3.5.4.26); 5-amino-6-(5-phosphoribosylamino)uracil reductase (EC 1.1.1.193). Genes: Tchl_3311 (A0A1H5TKH3)
  2,5-diamino-6-hydroxy-4-(5-phosphoribosylamino)-pyrimidine + H2O + H(+) = 5-amino-6-(5-phospho-D-ribosylamino)uracil + NH4(+) [RHEA:21868]
  5-amino-6-(5-phospho-D-ribitylamino)uracil + NADP(+) = 5-amino-6-(5-phospho-D-ribosylamino)uracil + NADPH + H(+) [RHEA:17845]

Sub-pathway: riboflavin from 2-hydroxy-3-oxobutyl phosphate and 5-amino-6-(D-ribitylamino)uracil
Step 1 of 2: 6,7-dimethyl-8-ribityllumazine synthase (EC 2.5.1.78). Genes: ribH (Tchl_1194, A0A1H5SW84)
  (2S)-2-hydroxy-3-oxobutyl phosphate + 5-amino-6-(D-ribitylamino)uracil = 6,7-dimethyl-8-(1-D-ribityl)lumazine + phosphate + 2 H2O + H(+) [RHEA:26152]
